Organism: Elaeis guineensis
Source: MapMan bin assignment (PLAZA 5.0)

Genes assigned to this bin (2):
- p5.00_sc00007_p0271
- p5.00_sc00033_p0244

MapMan bin: Nutrient uptake > metal homeostasis > iron > chelation-based strategy uptake > phytosiderophore biosynthesis > nicotianamine synthase
Identifier: 25.4.2.2.1.1
Parent bin: Nutrient uptake > metal homeostasis > iron > chelation-based strategy uptake > phytosiderophore biosynthesis
